Coenzyme A biosynthesis in Frigoriflavimonas asaccharolytica

Class: Cofactor biosynthesis. Proteins placed by automatic annotation (unreviewed entries).

Sub-pathway: CoA from (R)-pantothenate
Step 1 of 5: pantothenate kinase (EC 2.7.1.33). Genes: coaX (HNQ03_001343, A0A8J8GAA9)
  (R)-pantothenate + ATP = (R)-4'-phosphopantothenate + ADP + H(+) [RHEA:16373]
Step 3 of 5: phosphopantothenoylcysteine decarboxylase (EC 4.1.1.36); phosphopantothenate--cysteine ligase (CTP) (EC 6.3.2.5). Genes: coaBC (HNQ03_002460, A0A8J8G8P1)
  N-[(R)-4-phosphopantothenoyl]-L-cysteine + H(+) = (R)-4'-phosphopantetheine + CO2 [RHEA:16793]
  (R)-4'-phosphopantothenate + L-cysteine + CTP = N-[(R)-4-phosphopantothenoyl]-L-cysteine + CMP + diphosphate + H(+) [RHEA:19397]
Step 4 of 5: pantetheine-phosphate adenylyltransferase (EC 2.7.7.3). Genes: coaD (HNQ03_000413, A0A8J8G7F0)
  (R)-4'-phosphopantetheine + ATP + H(+) = 3'-dephospho-CoA + diphosphate [RHEA:19801]
Step 5 of 5: dephospho-CoA kinase (EC 2.7.1.24). Genes: coaE (HNQ03_002953, A0A8J8GDL9)
  3'-dephospho-CoA + ATP = ADP + CoA + H(+) [RHEA:18245]
